Paraburkholderia_fungorum_MAG_02_testmultiplegenomes (TheMEMOLab/SalmonMicrobialGenomeAtlas_SMGA): Reactions with no subsystem (part 3 of 4)
Organism: Paraburkholderia fungorum
336 reactions and 317 genes.

- Glycerol 3-phosphate + CDP-1,2-dioctadecanoylglycerol <=> CMP + Phosphatidylglycerophosphate (dioctadecanoyl, n-C18:0) in the cytosol. Phosphatidylglycerol synthase n C18 0 (EC 2.7.8.5), encoded by Paraburkholderia_fungorum_MAG_02__testmultiplegenomes.RAST.CDS.3117.
- H2O + Phosphatidylglycerophosphate (dioctadecanoyl, n-C18:0) => H+ + Phosphate + Phosphatidylglycerol (dioctadecanoyl, n-C18:0) in the cytosol. phosphatidylglycerol phosphate phosphatase periplasm n C18 0 (EC 3.1.3.27), encoded by Paraburkholderia_fungorum_MAG_02__testmultiplegenomes.RAST.CDS.7804.
- Glycerol 3-phosphate + CDP-1,2-dioctadec-11-enoylglycerol <=> CMP + Phosphatidylglycerophosphate (dioctadec-11-enoyl, n-C18:1) in the cytosol. Phosphatidylglycerol synthase n C18 1 (EC 2.7.8.5), encoded by Paraburkholderia_fungorum_MAG_02__testmultiplegenomes.RAST.CDS.3117.
- H2O + Phosphatidylglycerophosphate (dioctadec-11-enoyl, n-C18:1) => H+ + Phosphate + Phosphatidylglycerol (dioctadec-11-enoyl, n-C18:1) in the cytosol. phosphatidylglycerol phosphate phosphatase periplasm n C18 1 (EC 3.1.3.27), encoded by Paraburkholderia_fungorum_MAG_02__testmultiplegenomes.RAST.CDS.7804.
- Glycerol 3-phosphate + cdpdihpdecg <=> CMP + pgpi17 in the cytosol. isoheptadecanoyl CDPdiacylglycerol sn glycerol 3 phosphate 3 phosphatidyltransferase (EC 2.7.8.5), encoded by Paraburkholderia_fungorum_MAG_02__testmultiplegenomes.RAST.CDS.3117.
- H2O + pgpi17 => H+ + Phosphate + pgi17 in the cytosol. isoheptadecanoyl Phosphatidylglycerophosphate phosphohydrolase (EC 3.1.3.27), encoded by Paraburkholderia_fungorum_MAG_02__testmultiplegenomes.RAST.CDS.7804.
- Glycerol 3-phosphate + cdpdaihpdecg <=> CMP + pgpai17 in the cytosol. anteisoheptadecanoyl CDPdiacylglycerol sn glycerol 3 phosphate 3 phosphatidyltransferase (EC 2.7.8.5), encoded by Paraburkholderia_fungorum_MAG_02__testmultiplegenomes.RAST.CDS.3117.
- H2O + pgpai17 => H+ + Phosphate + pgai17 in the cytosol. anteisoheptadecanoyl Phosphatidylglycerophosphate phosphohydrolase (EC 3.1.3.27), encoded by Paraburkholderia_fungorum_MAG_02__testmultiplegenomes.RAST.CDS.7804.
- Glycerol 3-phosphate + cdpditdecg <=> CMP + pgpi14 in the cytosol. isotetradecanoyl CDPdiacylglycerol sn glycerol 3 phosphate 3 phosphatidyltransferase (EC 2.7.8.5), encoded by Paraburkholderia_fungorum_MAG_02__testmultiplegenomes.RAST.CDS.3117.
- H2O + pgpi14 => H+ + Phosphate + pgi14 in the cytosol. isotetradecanoyl Phosphatidylglycerophosphate phosphohydrolase (EC 3.1.3.27), encoded by Paraburkholderia_fungorum_MAG_02__testmultiplegenomes.RAST.CDS.7804.
- Glycerol 3-phosphate + cdpdipdecg <=> CMP + pgpi15 in the cytosol. isopentadecanoyl CDPdiacylglycerol sn glycerol 3 phosphate 3 phosphatidyltransferase (EC 2.7.8.5), encoded by Paraburkholderia_fungorum_MAG_02__testmultiplegenomes.RAST.CDS.3117.
- H2O + pgpi15 => H+ + Phosphate + pgi15 in the cytosol. isopentadecanoyl Phosphatidylglycerophosphate phosphohydrolase (EC 3.1.3.27), encoded by Paraburkholderia_fungorum_MAG_02__testmultiplegenomes.RAST.CDS.7804.
- Glycerol 3-phosphate + cdpdaipdecg <=> CMP + pgpai15 in the cytosol. anteisopentadecanoyl CDPdiacylglycerol sn glycerol 3 phosphate 3 phosphatidyltransferase (EC 2.7.8.5), encoded by Paraburkholderia_fungorum_MAG_02__testmultiplegenomes.RAST.CDS.3117.
- H2O + pgpai15 => H+ + Phosphate + pgai15 in the cytosol. anteisopentadecanoyl Phosphatidylglycerophosphate phosphohydrolase (EC 3.1.3.27), encoded by Paraburkholderia_fungorum_MAG_02__testmultiplegenomes.RAST.CDS.7804.
- Glycerol 3-phosphate + cdpdihdecg <=> CMP + pgpi16 in the cytosol. isohexadecanoyl CDPdiacylglycerol sn glycerol 3 phosphate 3 phosphatidyltransferase (EC 2.7.8.5), encoded by Paraburkholderia_fungorum_MAG_02__testmultiplegenomes.RAST.CDS.3117.
- H2O + pgpi16 => H+ + Phosphate + pgi16 in the cytosol. isohexadecanoyl Phosphatidylglycerophosphate phosphohydrolase (EC 3.1.3.27), encoded by Paraburkholderia_fungorum_MAG_02__testmultiplegenomes.RAST.CDS.7804.
- L-Serine + CDP-1,2-didodecanoylglycerol => 2 H+ + CMP + Phosphatidylserine (didodecanoyl, n-C12:0) in the cytosol. Phosphatidylserine syntase n C12 0 (EC 2.7.8.8), encoded by Paraburkholderia_fungorum_MAG_02__testmultiplegenomes.RAST.CDS.2627.
- 2 H+ + Phosphatidylserine (didodecanoyl, n-C12:0) => CO2 + Phosphatidylethanolamine (didodecanoyl, n-C12:0) in the cytosol. Phosphatidylserine decarboxylase n C12 0 (EC 4.1.1.65), encoded by Paraburkholderia_fungorum_MAG_02__testmultiplegenomes.RAST.CDS.2628.
- L-Serine + CDP-1,2-ditetradecanoylglycerol => 2 H+ + CMP + Phosphatidylserine (ditetradecanoyl, n-C14:0) in the cytosol. Phosphatidylserine syntase n C14 0 (EC 2.7.8.8), encoded by Paraburkholderia_fungorum_MAG_02__testmultiplegenomes.RAST.CDS.2627.
- 2 H+ + Phosphatidylserine (ditetradecanoyl, n-C14:0) => CO2 + Phosphatidylethanolamine (ditetradecanoyl, n-C14:0) in the cytosol. Phosphatidylserine decarboxylase n C14 0 (EC 4.1.1.65), encoded by Paraburkholderia_fungorum_MAG_02__testmultiplegenomes.RAST.CDS.2628.
- L-Serine + CDP-1,2-ditetradec-7-enoylglycerol => 2 H+ + CMP + Phosphatidylserine (ditetradec-7-enoyl, n-C14:1) in the cytosol. Phosphatidylserine syntase n C14 1 (EC 2.7.8.8), encoded by Paraburkholderia_fungorum_MAG_02__testmultiplegenomes.RAST.CDS.2627.
- 2 H+ + Phosphatidylserine (ditetradec-7-enoyl, n-C14:1) => CO2 + Phosphatidylethanolamine (ditetradec-7-enoyl, n-C14:1) in the cytosol. Phosphatidylserine decarboxylase n C14 1 (EC 4.1.1.65), encoded by Paraburkholderia_fungorum_MAG_02__testmultiplegenomes.RAST.CDS.2628.
- L-Serine + CDP-1,2-dihexadecanoylglycerol => 2 H+ + CMP + Phosphatidylserine (dihexadecanoyl, n-C16:0) in the cytosol. Phosphatidylserine syntase n C16 0 (EC 2.7.8.8), encoded by Paraburkholderia_fungorum_MAG_02__testmultiplegenomes.RAST.CDS.2627.
- 2 H+ + Phosphatidylserine (dihexadecanoyl, n-C16:0) => CO2 + Phosphatidylethanolamine (dihexadecanoyl, n-C16:0) in the cytosol. Phosphatidylserine decarboxylase n C16 0 (EC 4.1.1.65), encoded by Paraburkholderia_fungorum_MAG_02__testmultiplegenomes.RAST.CDS.2628.
- L-Serine + CDP-1,2-dihexadec-9-enoylglycerol => 2 H+ + CMP + Phosphatidylserine (dihexadec-9-enoyl, n-C16:1) in the cytosol. Phosphatidylserine syntase n C16 1 (EC 2.7.8.8), encoded by Paraburkholderia_fungorum_MAG_02__testmultiplegenomes.RAST.CDS.2627.
- 2 H+ + Phosphatidylserine (dihexadec-9-enoyl, n-C16:1) => CO2 + Phosphatidylethanolamine (dihexadec-9enoyl, n-C16:1) in the cytosol. Phosphatidylserine decarboxylase n C16 1 (EC 4.1.1.65), encoded by Paraburkholderia_fungorum_MAG_02__testmultiplegenomes.RAST.CDS.2628.
- L-Serine + CDP-1,2-dioctadecanoylglycerol => 2 H+ + CMP + Phosphatidylserine (dioctadecanoyl, n-C18:0) in the cytosol. Phosphatidylserine syntase n C18 0 (EC 2.7.8.8), encoded by Paraburkholderia_fungorum_MAG_02__testmultiplegenomes.RAST.CDS.2627.
- 2 H+ + Phosphatidylserine (dioctadecanoyl, n-C18:0) => CO2 + Phosphatidylethanolamine (dioctadecanoyl, n-C18:0) in the cytosol. Phosphatidylserine decarboxylase n C18 0 (EC 4.1.1.65), encoded by Paraburkholderia_fungorum_MAG_02__testmultiplegenomes.RAST.CDS.2628.
- L-Serine + CDP-1,2-dioctadec-11-enoylglycerol => 2 H+ + CMP + Phosphatidylserine (dioctadec-11-enoyl, n-C18:1) in the cytosol. Phosphatidylserine syntase n C18 1 (EC 2.7.8.8), encoded by Paraburkholderia_fungorum_MAG_02__testmultiplegenomes.RAST.CDS.2627.
- 2 H+ + Phosphatidylserine (dioctadec-11-enoyl, n-C18:1) => CO2 + Phosphatidylethanolamine (dioctadec-11-enoyl, n-C18:1) in the cytosol. Phosphatidylserine decarboxylase n C18 1 (EC 4.1.1.65), encoded by Paraburkholderia_fungorum_MAG_02__testmultiplegenomes.RAST.CDS.2628.
- L-Serine + cdpdihpdecg => 2 H+ + CMP + psi17 in the cytosol. isoheptadecanoyl CDPdiacylglycerol serine O phosphatidyltransferase (EC 2.7.8.8), encoded by Paraburkholderia_fungorum_MAG_02__testmultiplegenomes.RAST.CDS.2627.
- 2 H+ + psi17 => CO2 + pei17 in the cytosol. isoheptadecanoyl phosphatidylserine decarboxylase (EC 4.1.1.65), encoded by Paraburkholderia_fungorum_MAG_02__testmultiplegenomes.RAST.CDS.2628.
- L-Serine + cdpdaihpdecg => 2 H+ + CMP + psai17 in the cytosol. anteisoheptadecanoyl CDPdiacylglycerol serine O phosphatidyltransferase (EC 2.7.8.8), encoded by Paraburkholderia_fungorum_MAG_02__testmultiplegenomes.RAST.CDS.2627.
- 2 H+ + psai17 => CO2 + peai17 in the cytosol. anteisoheptadecanoyl phosphatidylserine decarboxylase (EC 4.1.1.65), encoded by Paraburkholderia_fungorum_MAG_02__testmultiplegenomes.RAST.CDS.2628.
- L-Serine + cdpditdecg => 2 H+ + CMP + psi14 in the cytosol. isotetradecanoyl CDPdiacylglycerol serine O phosphatidyltransferase (EC 2.7.8.8), encoded by Paraburkholderia_fungorum_MAG_02__testmultiplegenomes.RAST.CDS.2627.
- 2 H+ + psi14 => CO2 + pei14 in the cytosol. isotetradecanoyl phosphatidylserine decarboxylase (EC 4.1.1.65), encoded by Paraburkholderia_fungorum_MAG_02__testmultiplegenomes.RAST.CDS.2628.
- L-Serine + cdpdipdecg => 2 H+ + CMP + psi15 in the cytosol. isopentadecanoyl CDPdiacylglycerol serine O phosphatidyltransferase (EC 2.7.8.8), encoded by Paraburkholderia_fungorum_MAG_02__testmultiplegenomes.RAST.CDS.2627.
- 2 H+ + psi15 => CO2 + pei15 in the cytosol. isopentadecanoyl phosphatidylserine decarboxylase (EC 4.1.1.65), encoded by Paraburkholderia_fungorum_MAG_02__testmultiplegenomes.RAST.CDS.2628.
- L-Serine + cdpdaipdecg => 2 H+ + CMP + psai15 in the cytosol. anteisopentadecanoyl CDPdiacylglycerol serine O phosphatidyltransferase (EC 2.7.8.8), encoded by Paraburkholderia_fungorum_MAG_02__testmultiplegenomes.RAST.CDS.2627.
- 2 H+ + psai15 => CO2 + peai15 in the cytosol. anteisopentadecanoyl phosphatidylserine decarboxylase (EC 4.1.1.65), encoded by Paraburkholderia_fungorum_MAG_02__testmultiplegenomes.RAST.CDS.2628.
- L-Serine + cdpdihdecg => 2 H+ + CMP + psi16 in the cytosol. isohexadecanoyl CDPdiacylglycerol serine O phosphatidyltransferase (EC 2.7.8.8), encoded by Paraburkholderia_fungorum_MAG_02__testmultiplegenomes.RAST.CDS.2627.
- 2 H+ + psi16 => CO2 + pei16 in the cytosol. isohexadecanoyl phosphatidylserine decarboxylase (EC 4.1.1.65), encoded by Paraburkholderia_fungorum_MAG_02__testmultiplegenomes.RAST.CDS.2628.
- H+ + NADH + Trans-Hexadec-2-enoyl-CoA => NAD+ + Palmitoyl-CoA (n-C16:0CoA) in the cytosol. acyl CoA dehydrogenase hexadecanoyl CoA, encoded by Paraburkholderia_fungorum_MAG_02__testmultiplegenomes.RAST.CDS.5986.
- O2 + Taurine + Reduced FMN => H2O + H+ + FMN + Sulfite + Aminoacetaldehyde in the cytosol. RXN0 6973c (EC 1.14.14.5), encoded by Paraburkholderia_fungorum_MAG_02__testmultiplegenomes.RAST.CDS.6055.
- H2O + NAD+ + Aminoacetaldehyde => 2 H+ + NADH + Glycine in the cytosol. aldehyde dehydrogenase aminoacetaldehyde NAD, encoded by Paraburkholderia_fungorum_MAG_02__testmultiplegenomes.RAST.CDS.2023 or Paraburkholderia_fungorum_MAG_02__testmultiplegenomes.RAST.CDS.6331 or Paraburkholderia_fungorum_MAG_02__testmultiplegenomes.RAST.CDS.3587 or Paraburkholderia_fungorum_MAG_02__testmultiplegenomes.RAST.CDS.6939 or Paraburkholderia_fungorum_MAG_02__testmultiplegenomes.RAST.CDS.4901 or Paraburkholderia_fungorum_MAG_02__testmultiplegenomes.RAST.CDS.8431 or Paraburkholderia_fungorum_MAG_02__testmultiplegenomes.RAST.CDS.1960 or Paraburkholderia_fungorum_MAG_02__testmultiplegenomes.RAST.CDS.5557 or Paraburkholderia_fungorum_MAG_02__testmultiplegenomes.RAST.CDS.5955 or Paraburkholderia_fungorum_MAG_02__testmultiplegenomes.RAST.CDS.5216 or Paraburkholderia_fungorum_MAG_02__testmultiplegenomes.RAST.CDS.4677 or Paraburkholderia_fungorum_MAG_02__testmultiplegenomes.RAST.CDS.6800 or Paraburkholderia_fungorum_MAG_02__testmultiplegenomes.RAST.CDS.6150 or Paraburkholderia_fungorum_MAG_02__testmultiplegenomes.RAST.CDS.3792 or Paraburkholderia_fungorum_MAG_02__testmultiplegenomes.RAST.CDS.6954 or Paraburkholderia_fungorum_MAG_02__testmultiplegenomes.RAST.CDS.1331 or Paraburkholderia_fungorum_MAG_02__testmultiplegenomes.RAST.CDS.3921.
- H2O + L glycinylglutamate <=> L-Glutamate + Glycine in the cytosol. methionyl aminopeptidase, encoded by (Paraburkholderia_fungorum_MAG_02__testmultiplegenomes.RAST.CDS.3560 or Paraburkholderia_fungorum_MAG_02__testmultiplegenomes.RAST.CDS.8068) or Paraburkholderia_fungorum_MAG_02__testmultiplegenomes.RAST.CDS.3477 or Paraburkholderia_fungorum_MAG_02__testmultiplegenomes.RAST.CDS.5124 or Paraburkholderia_fungorum_MAG_02__testmultiplegenomes.RAST.CDS.3493 or Paraburkholderia_fungorum_MAG_02__testmultiplegenomes.RAST.CDS.3477.
- ATP + L-Glutamate + 10-Formyltetrahydrofolate => H+ + ADP + Phosphate + 10-Formyltetrahydrofolyl L-glutamate in the cytosol. 10 Formyltetrahydrofolate L glutamate ligase ADP forming (EC 6.3.2.12, 6.3.2.17), encoded by (Paraburkholderia_fungorum_MAG_02__testmultiplegenomes.RAST.CDS.1512 or Paraburkholderia_fungorum_MAG_02__testmultiplegenomes.RAST.CDS.6762) and (Paraburkholderia_fungorum_MAG_02__testmultiplegenomes.RAST.CDS.1512 or Paraburkholderia_fungorum_MAG_02__testmultiplegenomes.RAST.CDS.6762).
- H+ + L-Glutamate + L-3-Cyanoalanine => H2O + CO2 + Gamma-Glutamyl-3-aminopropiononitrile in the cytosol. gamma glutamyltranspeptidase family protein (EC 2.3.2.2), encoded by Paraburkholderia_fungorum_MAG_02__testmultiplegenomes.RAST.CDS.7897 or Paraburkholderia_fungorum_MAG_02__testmultiplegenomes.RAST.CDS.1545 or Paraburkholderia_fungorum_MAG_02__testmultiplegenomes.RAST.CDS.7062 or Paraburkholderia_fungorum_MAG_02__testmultiplegenomes.RAST.CDS.7451 or Paraburkholderia_fungorum_MAG_02__testmultiplegenomes.RAST.CDS.3053.
- H2O + alaglu <=> L-Glutamate + L-Alanine in the cytosol. methionyl aminopeptidase, encoded by (Paraburkholderia_fungorum_MAG_02__testmultiplegenomes.RAST.CDS.8068 or Paraburkholderia_fungorum_MAG_02__testmultiplegenomes.RAST.CDS.3560) or Paraburkholderia_fungorum_MAG_02__testmultiplegenomes.RAST.CDS.3477 or Paraburkholderia_fungorum_MAG_02__testmultiplegenomes.RAST.CDS.5124 or Paraburkholderia_fungorum_MAG_02__testmultiplegenomes.RAST.CDS.3493 or Paraburkholderia_fungorum_MAG_02__testmultiplegenomes.RAST.CDS.3477.
- H2O + alaasp <=> L-Alanine + L-Aspartate in the cytosol. RXN0 6975c (EC 3.4.13.18), encoded by (Paraburkholderia_fungorum_MAG_02__testmultiplegenomes.RAST.CDS.3560 or Paraburkholderia_fungorum_MAG_02__testmultiplegenomes.RAST.CDS.8068) or Paraburkholderia_fungorum_MAG_02__testmultiplegenomes.RAST.CDS.3477 or Paraburkholderia_fungorum_MAG_02__testmultiplegenomes.RAST.CDS.5124 or Paraburkholderia_fungorum_MAG_02__testmultiplegenomes.RAST.CDS.3493 or Paraburkholderia_fungorum_MAG_02__testmultiplegenomes.RAST.CDS.3477.
- H2O + H+ + metala <=> L-Methionine + L-Alanine in the cytosol. methionyl aminopeptidase, encoded by (Paraburkholderia_fungorum_MAG_02__testmultiplegenomes.RAST.CDS.8068 or Paraburkholderia_fungorum_MAG_02__testmultiplegenomes.RAST.CDS.3560) or Paraburkholderia_fungorum_MAG_02__testmultiplegenomes.RAST.CDS.3477 or Paraburkholderia_fungorum_MAG_02__testmultiplegenomes.RAST.CDS.5124 or Paraburkholderia_fungorum_MAG_02__testmultiplegenomes.RAST.CDS.3493 or Paraburkholderia_fungorum_MAG_02__testmultiplegenomes.RAST.CDS.3477.
- H2O + alagln <=> L-Glutamine + L-Alanine in the cytosol. RXN0 6976c (EC 3.4.13.18), encoded by (Paraburkholderia_fungorum_MAG_02__testmultiplegenomes.RAST.CDS.3560 or Paraburkholderia_fungorum_MAG_02__testmultiplegenomes.RAST.CDS.8068) or Paraburkholderia_fungorum_MAG_02__testmultiplegenomes.RAST.CDS.3477 or Paraburkholderia_fungorum_MAG_02__testmultiplegenomes.RAST.CDS.5124 or Paraburkholderia_fungorum_MAG_02__testmultiplegenomes.RAST.CDS.3493 or Paraburkholderia_fungorum_MAG_02__testmultiplegenomes.RAST.CDS.3477.
- H2O + L-alanylglycine <=> L-Alanine + Glycine in the cytosol. RXN0 6977c (EC 3.4.13.18), encoded by (Paraburkholderia_fungorum_MAG_02__testmultiplegenomes.RAST.CDS.3560 or Paraburkholderia_fungorum_MAG_02__testmultiplegenomes.RAST.CDS.8068) or Paraburkholderia_fungorum_MAG_02__testmultiplegenomes.RAST.CDS.3477 or Paraburkholderia_fungorum_MAG_02__testmultiplegenomes.RAST.CDS.5124 or Paraburkholderia_fungorum_MAG_02__testmultiplegenomes.RAST.CDS.3493 or Paraburkholderia_fungorum_MAG_02__testmultiplegenomes.RAST.CDS.3477.
- H2O + L alaninylhistidine <=> L-Alanine + L-Histidine in the cytosol. RXN0 6978c (EC 3.4.13.18), encoded by (Paraburkholderia_fungorum_MAG_02__testmultiplegenomes.RAST.CDS.3560 or Paraburkholderia_fungorum_MAG_02__testmultiplegenomes.RAST.CDS.8068) or Paraburkholderia_fungorum_MAG_02__testmultiplegenomes.RAST.CDS.3477 or Paraburkholderia_fungorum_MAG_02__testmultiplegenomes.RAST.CDS.5124 or Paraburkholderia_fungorum_MAG_02__testmultiplegenomes.RAST.CDS.3493 or Paraburkholderia_fungorum_MAG_02__testmultiplegenomes.RAST.CDS.3477.
- H2O + L alaninylthreonine <=> L-Alanine + L-Threonine in the cytosol. methionyl aminopeptidase, encoded by (Paraburkholderia_fungorum_MAG_02__testmultiplegenomes.RAST.CDS.3560 or Paraburkholderia_fungorum_MAG_02__testmultiplegenomes.RAST.CDS.8068) or Paraburkholderia_fungorum_MAG_02__testmultiplegenomes.RAST.CDS.3477 or Paraburkholderia_fungorum_MAG_02__testmultiplegenomes.RAST.CDS.5124 or Paraburkholderia_fungorum_MAG_02__testmultiplegenomes.RAST.CDS.3493 or Paraburkholderia_fungorum_MAG_02__testmultiplegenomes.RAST.CDS.3477.
- H2O + L Glycinylmethionine <=> L-Methionine + Glycine in the cytosol. RXN0 6974c (EC 3.4.13.18), encoded by (Paraburkholderia_fungorum_MAG_02__testmultiplegenomes.RAST.CDS.8068 or Paraburkholderia_fungorum_MAG_02__testmultiplegenomes.RAST.CDS.3560) or Paraburkholderia_fungorum_MAG_02__testmultiplegenomes.RAST.CDS.3477 or Paraburkholderia_fungorum_MAG_02__testmultiplegenomes.RAST.CDS.5124 or Paraburkholderia_fungorum_MAG_02__testmultiplegenomes.RAST.CDS.3493 or Paraburkholderia_fungorum_MAG_02__testmultiplegenomes.RAST.CDS.3477.
- H2O + glyasp <=> L-Aspartate + Glycine in the cytosol. RXN0 6987c (EC 3.4.13.18), encoded by (Paraburkholderia_fungorum_MAG_02__testmultiplegenomes.RAST.CDS.3560 or Paraburkholderia_fungorum_MAG_02__testmultiplegenomes.RAST.CDS.8068) or Paraburkholderia_fungorum_MAG_02__testmultiplegenomes.RAST.CDS.3477 or Paraburkholderia_fungorum_MAG_02__testmultiplegenomes.RAST.CDS.5124 or Paraburkholderia_fungorum_MAG_02__testmultiplegenomes.RAST.CDS.3493 or Paraburkholderia_fungorum_MAG_02__testmultiplegenomes.RAST.CDS.3477.
- H2O + glyasn <=> Glycine + L-Asparagine in the cytosol. methionyl aminopeptidase, encoded by (Paraburkholderia_fungorum_MAG_02__testmultiplegenomes.RAST.CDS.3560 or Paraburkholderia_fungorum_MAG_02__testmultiplegenomes.RAST.CDS.8068) or Paraburkholderia_fungorum_MAG_02__testmultiplegenomes.RAST.CDS.3477 or Paraburkholderia_fungorum_MAG_02__testmultiplegenomes.RAST.CDS.5124 or Paraburkholderia_fungorum_MAG_02__testmultiplegenomes.RAST.CDS.3493 or Paraburkholderia_fungorum_MAG_02__testmultiplegenomes.RAST.CDS.3477.
- H2O + L glycinylglutamine <=> L-Glutamine + Glycine in the cytosol. RXN0 6983c (EC 3.4.13.18), encoded by (Paraburkholderia_fungorum_MAG_02__testmultiplegenomes.RAST.CDS.8068 or Paraburkholderia_fungorum_MAG_02__testmultiplegenomes.RAST.CDS.3560) or Paraburkholderia_fungorum_MAG_02__testmultiplegenomes.RAST.CDS.3477 or Paraburkholderia_fungorum_MAG_02__testmultiplegenomes.RAST.CDS.5124 or Paraburkholderia_fungorum_MAG_02__testmultiplegenomes.RAST.CDS.3493 or Paraburkholderia_fungorum_MAG_02__testmultiplegenomes.RAST.CDS.3477.
- H2O + glycys <=> Glycine + L-Cysteine in the cytosol. Gly Cys aminopeptidase (EC 3.4.11.2), encoded by (Paraburkholderia_fungorum_MAG_02__testmultiplegenomes.RAST.CDS.8068 or Paraburkholderia_fungorum_MAG_02__testmultiplegenomes.RAST.CDS.3560) or Paraburkholderia_fungorum_MAG_02__testmultiplegenomes.RAST.CDS.3477 or Paraburkholderia_fungorum_MAG_02__testmultiplegenomes.RAST.CDS.5124 or Paraburkholderia_fungorum_MAG_02__testmultiplegenomes.RAST.CDS.3493 or Paraburkholderia_fungorum_MAG_02__testmultiplegenomes.RAST.CDS.3477.
- H2O + Glycylleucine <=> Glycine + L-Leucine in the cytosol. Gly Leu aminopeptidase (EC 3.4.11.2), encoded by (Paraburkholderia_fungorum_MAG_02__testmultiplegenomes.RAST.CDS.3560 or Paraburkholderia_fungorum_MAG_02__testmultiplegenomes.RAST.CDS.8068) or Paraburkholderia_fungorum_MAG_02__testmultiplegenomes.RAST.CDS.3477 or Paraburkholderia_fungorum_MAG_02__testmultiplegenomes.RAST.CDS.5124 or Paraburkholderia_fungorum_MAG_02__testmultiplegenomes.RAST.CDS.3493 or Paraburkholderia_fungorum_MAG_02__testmultiplegenomes.RAST.CDS.3477.
- H2O + Glycylphenylalanine <=> Glycine + L-Phenylalanine in the cytosol. Gly Phe aminopeptidase (EC 3.4.11.2), encoded by (Paraburkholderia_fungorum_MAG_02__testmultiplegenomes.RAST.CDS.8068 or Paraburkholderia_fungorum_MAG_02__testmultiplegenomes.RAST.CDS.3560) or Paraburkholderia_fungorum_MAG_02__testmultiplegenomes.RAST.CDS.3477 or Paraburkholderia_fungorum_MAG_02__testmultiplegenomes.RAST.CDS.5124 or Paraburkholderia_fungorum_MAG_02__testmultiplegenomes.RAST.CDS.3493 or Paraburkholderia_fungorum_MAG_02__testmultiplegenomes.RAST.CDS.3477.
- H2O + glytyr <=> Glycine + L-Tyrosine in the cytosol. Gly Try aminopeptidase (EC 3.4.11.2), encoded by (Paraburkholderia_fungorum_MAG_02__testmultiplegenomes.RAST.CDS.8068 or Paraburkholderia_fungorum_MAG_02__testmultiplegenomes.RAST.CDS.3560) or Paraburkholderia_fungorum_MAG_02__testmultiplegenomes.RAST.CDS.3477 or Paraburkholderia_fungorum_MAG_02__testmultiplegenomes.RAST.CDS.5124 or Paraburkholderia_fungorum_MAG_02__testmultiplegenomes.RAST.CDS.3493 or Paraburkholderia_fungorum_MAG_02__testmultiplegenomes.RAST.CDS.3477.
- O2 + L-Phenylalanine + Tetrahydrobiopterin => L-Tyrosine + Tetrahydrobiopterin-4a-carbinolamine in the cytosol. L phenylalanine tetrahydrobiopterin oxygen oxidoreductase4 hydroxylating (EC 1.14.16.1), encoded by Paraburkholderia_fungorum_MAG_02__testmultiplegenomes.RAST.CDS.4860.
- Tetrahydrobiopterin-4a-carbinolamine <=> H2O + 6,7-Dihydrobiopterin in the cytosol. 4a hydroxytetrahydrobiopterin hydro lyase (EC 4.2.1.96), encoded by Paraburkholderia_fungorum_MAG_02__testmultiplegenomes.RAST.CDS.4861.
- H2O + L-Methionine + Oxidized thioredoxin <=> Reduced thioredoxin + L-methionine-R-sulfoxide in the cytosol. L methionine thioredoxin disulfide S oxidoreductase L methionine R S oxide forming (EC 1.8.4.14), encoded by Paraburkholderia_fungorum_MAG_02__testmultiplegenomes.RAST.CDS.2676.
- Adenosine 5'-phosphosulfate + Reduced thioredoxin => H+ + AMP + Sulfite + Oxidized thioredoxin in the cytosol. AMP sulfite thioredoxin disulfide oxidoreductaseadenosine 5 phosphosulfate forming (EC 1.8.4.10), encoded by Paraburkholderia_fungorum_MAG_02__testmultiplegenomes.RAST.CDS.2998.
- 3'-Phosphoadenylyl sulfate + grxr <=> H+ + Sulfite + Adenosine 3',5'-bisphosphate + grxo in the cytosol. phosphoadenylyl sulfate reductase glutaredoxin (EC 1.8.4.8), encoded by Paraburkholderia_fungorum_MAG_02__testmultiplegenomes.RAST.CDS.8601.
- GDP + grxr <=> H2O + DGDP + grxo in the cytosol. ribonucleoside diphosphate reductase GDP glutaredoxin, encoded by Paraburkholderia_fungorum_MAG_02__testmultiplegenomes.RAST.CDS.8601.
- UDP + grxr <=> H2O + DUDP + grxo in the cytosol. ribonucleoside diphosphate reductase UDP glutaredoxin, encoded by Paraburkholderia_fungorum_MAG_02__testmultiplegenomes.RAST.CDS.8601.
- H2O + Oxidized thioredoxin + peptmet_L <=> Reduced thioredoxin + peptmetox_L in the cytosol. peptide methionine thioredoxin disulfide S oxidoreductase (EC 1.8.4.12), encoded by Paraburkholderia_fungorum_MAG_02__testmultiplegenomes.RAST.CDS.5724.
- Hydrogen peroxide + Reduced thioredoxin => 2 H2O + Oxidized thioredoxin in the cytosol. hydrogen peroxide reductase thioredoxin (EC 1.11.1.-), encoded by Paraburkholderia_fungorum_MAG_02__testmultiplegenomes.RAST.CDS.56.
- NADP+ + prodthl <=> H+ + NADPH + prodslfd in the cytosol. protein dithiol NADP plus oxidoreductase (EC 1.8.1.8), encoded by Paraburkholderia_fungorum_MAG_02__testmultiplegenomes.RAST.CDS.299 or Paraburkholderia_fungorum_MAG_02__testmultiplegenomes.RAST.CDS.6254 or Paraburkholderia_fungorum_MAG_02__testmultiplegenomes.RAST.CDS.4277 or Paraburkholderia_fungorum_MAG_02__testmultiplegenomes.RAST.CDS.6468 or Paraburkholderia_fungorum_MAG_02__testmultiplegenomes.RAST.CDS.7767.
- (R)-3-hydroxy-cis-dodec-5-enoyl-[acyl-carrier protein] <=> H2O + Trans-3-cis-5-dodecenoyl-[acyl-carrier protein] in the cytosol. 3 hydroxyacyl acyl carrier protein dehydratase n C12 1 (EC 4.2.1.61), encoded by Paraburkholderia_fungorum_MAG_02__testmultiplegenomes.RAST.CDS.8080.
- (R)-3-hydroxy-cis-myristol-7-eoyl-[acyl-carrier protein] <=> H2O + Trans-3-cis-7-myristoleoyl-[acyl-carrier protein] in the cytosol. 3 hydroxyacyl acyl carrier protein dehydratase n C14 1 (EC 4.2.1.61), encoded by Paraburkholderia_fungorum_MAG_02__testmultiplegenomes.RAST.CDS.8080.
- H2O + N-Acetyl-D-glucosamine(anhydrous)N-Acetylmuramyl-tripeptide <=> L-alanine-D-glutamate-meso-2,6-diaminoheptanedioate + N-Acetyl-D-glucosamine(anhydrous)N-Acetylmuramic acid in the cytosol. N Acetyl D glucosamineanhydrousN Acetylmuramyl tripeptide amidase periplasm, encoded by Paraburkholderia_fungorum_MAG_02__testmultiplegenomes.RAST.CDS.5749 or Paraburkholderia_fungorum_MAG_02__testmultiplegenomes.RAST.CDS.3382.
- H2O + 1,6-anhydrous-N-Acetylmuramyl-tripeptide <=> L-alanine-D-glutamate-meso-2,6-diaminoheptanedioate + 1,6-anhydrous-N-Acetylmuramate in the cytosol. anhydrous N Acetylmuramyl tripeptide amidase, encoded by Paraburkholderia_fungorum_MAG_02__testmultiplegenomes.RAST.CDS.5749 or Paraburkholderia_fungorum_MAG_02__testmultiplegenomes.RAST.CDS.3382.
- H2O + 1,6-anhydrous-N-Acetylmuramyl-tetrapeptide <=> 1,6-anhydrous-N-Acetylmuramate + L-alanine-D-glutamate-meso-2,6-diaminoheptanedioate-D-alanine in the cytosol. anhydrous N Acetylmuramyl tetrapeptide amidase, encoded by Paraburkholderia_fungorum_MAG_02__testmultiplegenomes.RAST.CDS.5749 or Paraburkholderia_fungorum_MAG_02__testmultiplegenomes.RAST.CDS.3382.
- ATP + UDP-N-acetylmuramate + L-alanine-D-glutamate-meso-2,6-diaminoheptanedioate-D-alanine => H+ + ADP + Phosphate + UDP-N-acetylmuramoyl-L-alanyl-D-gamma-glutamyl-meso-2,6-diaminopimelate-D-alanine in the cytosol. UDP N acetylmuramate L alanyl gamma D glutamyl meso diaminopimelate D alanine ligase, encoded by Paraburkholderia_fungorum_MAG_02__testmultiplegenomes.RAST.CDS.5731.
- H2O + UDP-N-acetylmuramoyl-L-alanyl-D-gamma-glutamyl-meso-2,6-diaminopimelate-D-alanine <=> D-Alanine + UDP-N-acetylmuramoyl-L-alanyl-D-gamma-glutamyl-meso-2,6-diaminopimelate in the cytosol. UDP N acetylmuramoyl L alanyl D gamma glutamyl meso 2 6 diaminopimelate D alanine L D carboxypeptidase, encoded by Paraburkholderia_fungorum_MAG_02__testmultiplegenomes.RAST.CDS.8231.
- H2O + Two disacharide linked murein units, pentapeptide crosslinked tetrapeptide (A2pm->D-ala) (middle of chain) <=> D-Alanine + Two disacharide linked murein units, tetrapeptide corsslinked tetrapeptide (A2pm->D-ala) (middle of chain) in the cytosol. murein D D carboxypeptidase murein5px4p periplasm (EC 3.4.16.4), encoded by Paraburkholderia_fungorum_MAG_02__testmultiplegenomes.RAST.CDS.1131 or Paraburkholderia_fungorum_MAG_02__testmultiplegenomes.RAST.CDS.8641.
- H2O + Two linked disacharide pentapeptide and tetrapeptide murein units (uncrosslinked, middle of chain) <=> D-Alanine + Two linked disacharide tetrapeptide murein units (uncrosslinked, middle of chain) in the cytosol. murein D D carboxypeptidase murein5p4p periplasm (EC 3.4.16.4), encoded by Paraburkholderia_fungorum_MAG_02__testmultiplegenomes.RAST.CDS.1131 or Paraburkholderia_fungorum_MAG_02__testmultiplegenomes.RAST.CDS.8641.
- 45 ATP + 45 D-Alanine + prl45tca => 90 H+ + 45 Diphosphate + 45 AMP + prl45tcaala in the cytosol. D alanine polyphosphoribitol ligase (EC 6.1.1.13), encoded by Paraburkholderia_fungorum_MAG_02__testmultiplegenomes.RAST.CDS.3783.
- ATP + H2O + 1,6-anhydrous-N-Acetylmuramate => ADP + N-acetylmuramate 6-phosphate in the cytosol. 1 6 anhydrous N Acetylmuramate kinase, encoded by Paraburkholderia_fungorum_MAG_02__testmultiplegenomes.RAST.CDS.7858.
- H+ + Myristoyl-ACP (n-C14:0ACP) + 1-tetradecanoyl-sn-glycerol 3-phosphate => ACP + 1,2-ditetradecanoyl-sn-glycerol 3-phosphate in the cytosol. 1 tetradecanoyl sn glycerol 3 phosphate O acyltransferase n C14 0 (EC 2.3.1.51), encoded by Paraburkholderia_fungorum_MAG_02__testmultiplegenomes.RAST.CDS.8515.
- CTP + 1,2-ditetradecanoyl-sn-glycerol 3-phosphate => H+ + Diphosphate + CDP-1,2-ditetradecanoylglycerol in the cytosol. CDP diacylglycerol synthetase n C14 0 (EC 2.7.7.41), encoded by Paraburkholderia_fungorum_MAG_02__testmultiplegenomes.RAST.CDS.8074.
- H2O + CDP-1,2-ditetradecanoylglycerol => H+ + CMP + 1,2-ditetradecanoyl-sn-glycerol 3-phosphate in the cytosol. CDP Diacylglycerol pyrophostatase n C14 0 (EC 3.6.1.26), encoded by Paraburkholderia_fungorum_MAG_02__testmultiplegenomes.RAST.CDS.269.
- H+ + 1-octadec-11-enoyl-sn-glycerol 3-phosphate + Cis-octadec-11-enoyl-[acyl-carrier protein] (n-C18:1) => ACP + 1,2-dioctadec-11-enoyl-sn-glycerol 3-phosphate in the cytosol. 1 octadec 7 enoyl sn glycerol 3 phosphate O acyltransferase n C18 1 (EC 2.3.1.51), encoded by Paraburkholderia_fungorum_MAG_02__testmultiplegenomes.RAST.CDS.8515.
- ATP + 1,2-Diacyl-sn-glycerol (dioctadec-11-enoyl, n-C18:1) <=> ADP + 1,2-dioctadec-11-enoyl-sn-glycerol 3-phosphate in the cytosol. diacylglycerol kinase n C18 1 (EC 2.7.1.107), encoded by Paraburkholderia_fungorum_MAG_02__testmultiplegenomes.RAST.CDS.2639.
- CTP + 1,2-dioctadec-11-enoyl-sn-glycerol 3-phosphate => H+ + Diphosphate + CDP-1,2-dioctadec-11-enoylglycerol in the cytosol. CDP diacylglycerol synthetase n C18 1 (EC 2.7.7.41), encoded by Paraburkholderia_fungorum_MAG_02__testmultiplegenomes.RAST.CDS.8074.
- H2O + CDP-1,2-dioctadec-11-enoylglycerol => H+ + CMP + 1,2-dioctadec-11-enoyl-sn-glycerol 3-phosphate in the cytosol. CDP Diacylglycerol pyrophostatase n C18 1 (EC 3.6.1.26), encoded by Paraburkholderia_fungorum_MAG_02__testmultiplegenomes.RAST.CDS.269.